GMP biosynthesis in Algoriphagus kandeliae

Class: Purine metabolism. Proteins placed by automatic annotation (unreviewed entries).

Sub-pathway: GMP from XMP (L-Gln route)
Step 1 of 1: GMP synthase (glutamine-hydrolyzing) (EC 6.3.5.2). Genes: guaA (E4S40_16240, A0A4Y9QLD9)
  XMP + L-glutamine + ATP + H2O = GMP + L-glutamate + AMP + diphosphate + 2 H(+) [RHEA:11680]
